MapMan bin: Chromatin organisation > post-translational histone modification > histone phosphorylation > protein kinase (MLK)
Species: Carica papaya
Database: MapMan bin assignment (PLAZA 5.0)
Identifier: 12.3.5.2
Parent bin: Chromatin organisation > post-translational histone modification > histone phosphorylation

Genes assigned to this bin (4):
- Cpa.g.sc109.9
- Cpa.g.sc119.90
- Cpa.g.sc7.204
- Cpa.g.sc51.113
